One subsystem of AGORA2 Clostridium senegalense JC122, a genome-scale metabolic model of Clostridium senegalense JC122, version 2.01: 10 reactions and 8 genes.

- ATP + Nicotinamide adenine dinucleotide → ADP + proton + Nicotinamide adenine dinucleotide phosphate in the cytosol. NAD Kinase (EC 2.7.1.23), encoded by CSGHG_RS02150.
- dTTP + Nicotinamide adenine dinucleotide → dTDP + proton + Nicotinamide adenine dinucleotide phosphate in the cytosol. NAD kinase (dTTP) (EC 2.7.1.23), encoded by CSGHG_RS02150.
- hydrogenphosphate + N-Ribosylnicotinamide ⇌ proton + Nicotinamide + alpha-D-Ribose 1-phosphate in the cytosol. Purine-Nucleoside Phosphorylase (EC 2.4.2.-, 2.4.2.1), encoded by CSGHG_RS02095 or CSGHG_RS05335.
- proton + Nicotinate + alpha-D-Ribose 1-phosphate ⇌ Nicotinate D-ribonucleoside + hydrogenphosphate in the cytosol. nucleotide phosphatase (EC 2.4.2.1), encoded by CSGHG_RS05335 or CSGHG_RS02095.
- ATP + Deamino-NAD+ + Ammonium → AMP + proton + Nicotinamide adenine dinucleotide + Diphosphate in the cytosol. NAD synthase (nh3) (EC 6.3.1.5, 6.3.5.1), encoded by CSGHG_RS04805.
- ATP + Deamino-NAD+ + L-glutamine + Water → AMP + L-glutamate + proton + Nicotinamide adenine dinucleotide + Diphosphate in the cytosol. NAD Synthase (Glutamine-Hydrolysing) (EC 6.3.5.1), encoded by CSGHG_RS04805.
- proton + Nicotinate + 5-Phospho-alpha-D-ribose 1-diphosphate → Nicotinate D-ribonucleotide + Diphosphate in the cytosol. NAPRTase (EC 2.4.2.11), encoded by CSGHG_RS01250.
- ATP + proton + Nicotinate D-ribonucleotide → Deamino-NAD+ + Diphosphate in the cytosol. Nicotinate-Nucleotide Adenylyltransferase (EC 2.7.7.1, 2.7.7.18), no gene assigned.
- 5,6-Dimethylbenzimidazole + Nicotinate D-ribonucleotide → N1-(5-Phospho-alpha-D-ribosyl)-5,6-dimethylbenzimidazole + proton + Nicotinate in the cytosol. Nicotinate-nucleotide dimethylbenzimidazole phosphoribosyltransferase (EC 2.4.2.21), encoded by CSGHG_RS08330.
- Water + Nicotinate D-ribonucleotide → Nicotinate D-ribonucleoside + hydrogenphosphate in the cytosol. Nicotinate D-Ribonucleotide Phosphohydrolase (EC 3.1.3.-, 3.1.3.5), encoded by CSGHG_RS10820 or CSGHG_RS20475.

Subsystem: NAD metabolism